Cell cycle organisation > mitosis and meiosis > meiotic recombination > meiotic crossover > class II interference-insensitive crossover pathway
Lupinus albus, MapMan bin assignment (PLAZA 5.0)

Identifier: 13.3.5.5.2
Parent bin: Cell cycle organisation > mitosis and meiosis > meiotic recombination > meiotic crossover
Child terms with annotated genes: Cell cycle organisation > mitosis and meiosis > meiotic recombination > meiotic crossover > class II interference-insensitive crossover pathway > MUS81-dependent pathway (2); Cell cycle organisation > mitosis and meiosis > meiotic recombination > meiotic crossover > class II interference-insensitive crossover pathway > MUS81-independent pathway (2); Cell cycle organisation > mitosis and meiosis > meiotic recombination > meiotic crossover > class II interference-insensitive crossover pathway > Holliday junction resolvase (GEN1) (1); Cell cycle organisation > mitosis and meiosis > meiotic recombination > meiotic crossover > class II interference-insensitive crossover pathway > Holliday junction resolvase (SEND1) (1)

Cell cycle organisation > mitosis and meiosis > meiotic recombination > meiotic crossover > class II interference-insensitive crossover pathway > MUS81-dependent pathway (2):
Lalb_Chr12g0203421, Lalb_Chr04g0263921

Cell cycle organisation > mitosis and meiosis > meiotic recombination > meiotic crossover > class II interference-insensitive crossover pathway > MUS81-independent pathway (2):
Lalb_Chr11g0071861, Lalb_Chr10g0092061

Cell cycle organisation > mitosis and meiosis > meiotic recombination > meiotic crossover > class II interference-insensitive crossover pathway > Holliday junction resolvase (GEN1) (1):
Lalb_Chr01g0021121

Cell cycle organisation > mitosis and meiosis > meiotic recombination > meiotic crossover > class II interference-insensitive crossover pathway > Holliday junction resolvase (SEND1) (1):
- Lalb_Chr01g0009291
